Clusters of the STRING functional association network
Organism: Nelumbo nucifera

Mixed, incl. VQ motif, and Protein of unknown function (DUF1645): LOC104586098, LOC104587216, LOC104589026, LOC104588859, LOC104590401, LOC104592525, LOC104590067, LOC104594031, LOC104590218, LOC104593616, LOC104591379, LOC104593196, LOC104593540, LOC104594116, LOC104598837, LOC104599410, LOC104600129, LOC104599867, LOC104597735, LOC104597768, LOC104598833, LOC104602939, LOC104599084, LOC104603542, LOC104599702, LOC104603694, LOC104602159, LOC104605121, LOC104605557, LOC104605962, LOC104605126, LOC104605593, LOC104607299, LOC104607597, LOC104606574, LOC104607082, LOC104608647, LOC104605175, LOC104605970, LOC104606004, LOC104610473, LOC104608204, LOC104611900, LOC104610606, LOC104611361, LOC104612614, LOC104613516, LOC104606242
Mixed, incl. VQ motif, and Protein glutamine dumper: LOC104586098, LOC104589026, LOC104588859, LOC104590401, LOC104592525, LOC104590067, LOC104594031, LOC104590218, LOC104593616, LOC104591379, LOC104593540, LOC104594116, LOC104598837, LOC104599410, LOC104600129, LOC104599867, LOC104597735, LOC104597768, LOC104602939, LOC104599084, LOC104603542, LOC104599702, LOC104603694, LOC104602159, LOC104605962, LOC104605126, LOC104607299, LOC104606574, LOC104607082, LOC104608647, LOC104606004, LOC104610473, LOC104608204, LOC104611900, LOC104611361, LOC104612614, LOC104613516
VQ motif, and VQ motif-containing protein 4/11/13/19/31/33: LOC104589026, LOC104588859, LOC104590401, LOC104592525, LOC104594031, LOC104593616, LOC104591379, LOC104594116, LOC104599410, LOC104600129, LOC104599867, LOC104597768, LOC104602939, LOC104603542, LOC104599702, LOC104602159, LOC104605962, LOC104608647, LOC104608204, LOC104611361, LOC104613516
VQ motif: LOC104589026, LOC104588859, LOC104592525, LOC104594031, LOC104593616, LOC104591379, LOC104600129, LOC104602939, LOC104603542, LOC104599702, LOC104602159, LOC104605962, LOC104608647, LOC104608204, LOC104611361, LOC104613516
VQ motif: LOC104589026, LOC104592525, LOC104594031, LOC104602939, LOC104603542, LOC104599702, LOC104602159, LOC104608647, LOC104608204, LOC104611361, LOC104613516
VQ motif: LOC104589026, LOC104594031, LOC104603542, LOC104599702, LOC104613516
VQ motif: LOC104592525, LOC104602159, LOC104608647, LOC104608204, LOC104611361
Mixed, incl. Protein glutamine dumper, and Proton-coupled neutral amino acid transporters: LOC104586098, LOC104590067, LOC104590218, LOC104593540, LOC104598837, LOC104597735, LOC104599084, LOC104605126, LOC104607299, LOC104606574, LOC104607082, LOC104610473
ERO1-like superfamily, and Protein disulphide isomerase: LOC104589463, LOC104594122, LOC104602626, LOC104605783, LOC104610794
Mixed, incl. Proton-coupled neutral amino acid transporters, and Lupus La protein: LOC104590218, LOC104598837, LOC104597735, LOC104605126, LOC104607082
Protein of unknown function (DUF1645), and Domain of unknown function DUF4057: LOC104587216, LOC104593196, LOC104598833, LOC104605121, LOC104605557, LOC104605593, LOC104607597, LOC104605175, LOC104605970, LOC104610606, LOC104606242
Domain of unknown function DUF4057, and Plant specific eukaryotic initiation factor 4B: LOC104605557, LOC104605593, LOC104607597, LOC104605175, LOC104605970, LOC104610606
Mixed, incl. Lateral organ boundaries, LOB, and Regulation of cellular response to hypoxia: LOC104585809, LOC104587732, LOC104587330, LOC104586748, LOC104587365, LOC104585629, LOC104585807, LOC104590914, LOC104587973, LOC104592212, LOC104594152, LOC104595206, LOC104595060, LOC104598562, LOC104595231, LOC104596493, LOC104599726, LOC104600466, LOC104596917, LOC104600623, LOC104602306, LOC104602961, LOC104601947, LOC104601288, LOC104601933, LOC104606843, LOC104606795, LOC104608042, LOC104606844, LOC104611148, LOC104608111, LOC104612360, LOC104612375, LOC104608841, LOC104612527, LOC104609267, LOC104611634, LOC104611851, LOC104613214, LOC104590377, LOC104594881, LOC109115381
Mixed, incl. Regulation of cellular response to hypoxia, and Protein oxidation: LOC104585809, LOC104587732, LOC104587330, LOC104586748, LOC104587365, LOC104585629, LOC104585807, LOC104590914, LOC104587973, LOC104592212, LOC104595206, LOC104595060, LOC104596493, LOC104600466, LOC104596917, LOC104600623, LOC104602961, LOC104601947, LOC104601288, LOC104606795, LOC104608042, LOC104611148, LOC104612527, LOC104609267, LOC104611851, LOC104590377
Mixed, incl. Regulation of cellular response to hypoxia, and Protein oxidation: LOC104585809, LOC104586748, LOC104587365, LOC104585807, LOC104590914, LOC104592212, LOC104595206, LOC104596493, LOC104600466, LOC104596917, LOC104600623, LOC104602961, LOC104601947, LOC104606795, LOC104608042, LOC104611148, LOC104612527, LOC104609267, LOC104611851
Mixed, incl. Regulation of cellular response to hypoxia, and Protein oxidation: LOC104585809, LOC104586748, LOC104587365, LOC104590914, LOC104592212, LOC104595206, LOC104600466, LOC104596917, LOC104600623, LOC104602961, LOC104601947, LOC104606795, LOC104612527, LOC104609267
Regulation of cellular response to hypoxia, and LOB domain-containing protein: LOC104585809, LOC104587365, LOC104590914, LOC104602961, LOC104601947, LOC104612527
Mixed, incl. S-locus-specific glycoprotein/EP1, and MAC/Perforin domain: LOC104587732, LOC104587330, LOC104585629, LOC104587973, LOC104595060, LOC104601288
Mixed, incl. Transmembrane transporter binding, and Lateral organ boundaries, LOB: LOC104594152, LOC104598562, LOC104599726, LOC104602306, LOC104601933, LOC104606843, LOC104606844, LOC104608111, LOC104612360, LOC104612375, LOC104608841, LOC104611634, LOC104613214, LOC104594881, LOC109115381
Mixed, incl. Transmembrane transporter binding, and Response to herbicide: LOC104594152, LOC104598562, LOC104599726, LOC104602306, LOC104612360, LOC104608841, LOC104594881
Lateral organ boundaries, LOB: LOC104606843, LOC104608111, LOC104612375, LOC104611634, LOC104613214
Mixed, incl. Magnesium transporter NIPA, and Phosphatidylinositol-specific phospholipase C, X domain: LOC104587059, LOC104587152, LOC104586957, LOC104590810, LOC104586624, LOC104591067, LOC104591909, LOC104592150, LOC104590614, LOC104593635, LOC104595154, LOC104597957, LOC104597666, LOC104595481, LOC104595678, LOC104600141, LOC104596720, LOC104600910, LOC104600480, LOC104600720, LOC104597264, LOC104601859, LOC104599015, LOC104602825, LOC104603272, LOC104599891, LOC104600071, LOC104600124, LOC104605550, LOC104607285, LOC104607592, LOC104610757, LOC104608490, LOC104590014, LOC104592696, LOC104603906, LOC104605616, LOC104605656, LOC104611985, LOC104612591
Mixed, incl. Magnesium transporter NIPA, and Phosphatidylinositol-specific phospholipase C, X domain: LOC104587059, LOC104591067, LOC104591909, LOC104590614, LOC104593635, LOC104597666, LOC104595678, LOC104600141, LOC104596720, LOC104600910, LOC104597264, LOC104601859, LOC104602825, LOC104599891, LOC104600071, LOC104600124, LOC104605550, LOC104607285, LOC104607592, LOC104608490, LOC104590014, LOC104592696, LOC104605616, LOC104611985
Mixed, incl. Magnesium transporter NIPA, and Phosphatidylinositol-specific phospholipase C, X domain: LOC104587059, LOC104591909, LOC104590614, LOC104593635, LOC104595678, LOC104600141, LOC104596720, LOC104600910, LOC104601859, LOC104602825, LOC104599891, LOC104600071, LOC104600124, LOC104605550, LOC104607285, LOC104607592, LOC104608490, LOC104592696, LOC104611985
Mixed, incl. Maf-like protein, and Phosphatidylinositol-specific phospholipase C, X domain: LOC104593635, LOC104595678, LOC104601859, LOC104600071, LOC104605550, LOC104607285, LOC104608490
Magnesium transporter NIPA, and Ceramide transport: LOC104590614, LOC104596720, LOC104600910, LOC104602825, LOC104611985
Mixed, incl. Cilium assembly, and Magnesium transporter NIPA: LOC104591067, LOC104597666, LOC104597264, LOC104590014, LOC104605616
Mixed, incl. Nonaspanin (TM9SF), and Protein EMBRYONIC FLOWER 1: LOC104587152, LOC104586957, LOC104590810, LOC104586624, LOC104592150, LOC104595154, LOC104597957, LOC104595481, LOC104600480, LOC104600720, LOC104599015, LOC104603272, LOC104610757, LOC104603906, LOC104605656, LOC104612591
Nonaspanin (TM9SF), and (1->3)-beta-D-glucan binding: LOC104587152, LOC104586957, LOC104590810, LOC104586624, LOC104597957, LOC104600480, LOC104600720, LOC104599015, LOC104603272, LOC104610757
Nonaspanin (TM9SF), and Dormancy/auxin associated protein: LOC104590810, LOC104586624, LOC104600480, LOC104600720, LOC104603272
Protein EMBRYONIC FLOWER 1, and Developmental regulator, ULTRAPETALA: LOC104592150, LOC104595154, LOC104595481, LOC104605656, LOC104612591
Mostly uncharacterized, incl. Protein phosphatase inhibitor 2 (IPP-2), and These sequences are functionally identified as members of the adenylate cyclase family, which catalyses the conversion of ATP to 3,5-cyclic AMP and pyrophosphate. Six distinct non-homologous classes of AC have been identified. The structure of ...: LOC104587864, LOC104586564, LOC104588572, LOC104588508, LOC104588541, LOC104590052, LOC104591282, LOC104587199, LOC104590171, LOC104588590, LOC104588596, LOC104592552, LOC104588610, LOC104593789, LOC104593265, LOC104590006, LOC104590739, LOC104595762, LOC104596142, LOC104592559, LOC104596534, LOC104597223, LOC104596055, LOC104595145, LOC104596058, LOC104596779, LOC104601534, LOC104601732, LOC104602952, LOC104600998, LOC104603690, LOC104605252, LOC104602035, LOC104605969, LOC104606805, LOC104604338, LOC104606697, LOC104608704, LOC104605185, LOC104610099, LOC104611767, LOC104612093, LOC104611507, LOC104612741, LOC104612961, LOC104610839
Mostly uncharacterized, incl. Protein phosphatase inhibitor 2 (IPP-2), and Protein PHOX1-4: LOC104587864, LOC104586564, LOC104588572, LOC104588508, LOC104591282, LOC104587199, LOC104590171, LOC104588590, LOC104588610, LOC104593789, LOC104590006, LOC104590739, LOC104596142, LOC104592559, LOC104597223, LOC104595145, LOC104596058, LOC104596779, LOC104601534, LOC104601732, LOC104602952, LOC104600998, LOC104603690, LOC104605252, LOC104602035, LOC104605969, LOC104606805, LOC104604338, LOC104606697, LOC104608704, LOC104605185, LOC104610099, LOC104612093, LOC104611507, LOC104612741, LOC104612961, LOC104610839
Mostly uncharacterized, incl. Protein PHOX1-4, and Specification of plant organ identity: LOC104586564, LOC104588572, LOC104588508, LOC104591282, LOC104587199, LOC104590171, LOC104588590, LOC104588610, LOC104593789, LOC104590006, LOC104592559, LOC104597223, LOC104595145, LOC104596058, LOC104596779, LOC104601534, LOC104601732, LOC104602952, LOC104600998, LOC104603690, LOC104605252, LOC104602035, LOC104605969, LOC104606805, LOC104604338, LOC104608704, LOC104605185, LOC104610099, LOC104612093, LOC104611507, LOC104612961, LOC104610839
Mostly uncharacterized, incl. Protein PHOX1-4, and Specification of plant organ identity: LOC104586564, LOC104591282, LOC104587199, LOC104590171, LOC104588590, LOC104593789, LOC104590006, LOC104592559, LOC104597223, LOC104595145, LOC104596058, LOC104601534, LOC104601732, LOC104602952, LOC104600998, LOC104602035, LOC104605969, LOC104606805, LOC104608704, LOC104605185, LOC104610099, LOC104612093, LOC104611507, LOC104610839
Mixed, incl. Protein PHOX1-4, and Specification of plant organ identity: LOC104586564, LOC104591282, LOC104590171, LOC104588590, LOC104593789, LOC104590006, LOC104592559, LOC104597223, LOC104602952, LOC104600998, LOC104602035, LOC104605969, LOC104608704, LOC104605185, LOC104610099, LOC104612093, LOC104610839
Mixed, incl. Protein PHOX1-4, and Specification of plant organ identity: LOC104586564, LOC104590171, LOC104588590, LOC104590006, LOC104592559, LOC104602952, LOC104600998, LOC104608704, LOC104605185, LOC104610099, LOC104610839
Mixed, incl. Protein PHOX1-4, and Specification of plant organ identity: LOC104588590, LOC104590006, LOC104602952, LOC104600998, LOC104608704, LOC104610839
MIR motif, and Modulation by host of viral process: LOC104591413, LOC104602647, LOC104603325, LOC104605116, LOC104610710
Mixed, incl. Domain unknown function DUF295, and Leucine-rich repeat - CC (cysteine-containing) subfamily: LOC104588572, LOC104588508, LOC104588610, LOC104596779, LOC104603690, LOC104605252, LOC104604338, LOC104612961
